AGORA2 Trabulsiella guamensis ATCC 49490: Butanoate metabolism
Organism: Trabulsiella guamensis ATCC 49490
4 reactions and 6 genes.

1. (S)-3-Hydroxybutanoyl-coa[c] 3-epimerase, EC 5.1.2.3
   (S)-3-hydroxybutanoyl-CoA(4-) <-> (R)-3-hydroxybutanoyl-CoA(4-)  (cytosol)
   Genes: (g.244739.CDS.2627 or g.244739.CDS.3137 or g.244739.CDS.3032) or (g.244739.CDS.3032 or g.244739.CDS.3137 or g.244739.CDS.2627)

2. acyl-CoA dehydrogenase (butanoyl-CoA), EC 1.3.8.1
   crotonoyl-CoA(4-) + H+ + NADH <-> Butanoyl-CoA + NAD+  (cytosol)
   Genes: g.244739.CDS.1223

3. malate decarboxylating oxidoreductase (decarboxylating), EC 1.1.1.83
   D-Malate + NAD+ -> CO2 + NADH + Pyruvate  (cytosol)
   Genes: g.244739.CDS.4043 and g.244739.CDS.4043

4. succinate-semialdehyde dehydrogenase (NAD), reversible, EC 1.2.1.16, 1.2.1.24
   H2O + NAD+ + Succinic semialdehyde <-> 2 H+ + NADH + Succinate  (cytosol)
   Genes: g.244739.CDS.859

Genes: g.244739.CDS.2627, g.244739.CDS.3137, g.244739.CDS.3032, g.244739.CDS.1223, g.244739.CDS.4043, g.244739.CDS.859